# Eucgr.I00906 targets

Organism: Eucalyptus grandis
Source: PlantRegMap
Method: promoter scan with the factor's binding motif, no further support

Genes with the motif in their promoter (690):
Eucgr.A00114, Eucgr.A00126, Eucgr.A00134, Eucgr.A00142, Eucgr.A00197, Eucgr.A00205, Eucgr.A00208, Eucgr.A00303, Eucgr.A00328, Eucgr.A00337, Eucgr.A00338, Eucgr.A00341, Eucgr.A00373, Eucgr.A00380, Eucgr.A00384, Eucgr.A00518, Eucgr.A00600, Eucgr.A00622, Eucgr.A00733, Eucgr.A00969, Eucgr.A01056, Eucgr.A01083, Eucgr.A01143, Eucgr.A01230, Eucgr.A01283,
Eucgr.A01400, Eucgr.A01406, Eucgr.A01407, Eucgr.A01409, Eucgr.A01425, Eucgr.A01465, Eucgr.A01472, Eucgr.A01560, Eucgr.A01666, Eucgr.A01709, Eucgr.A01865, Eucgr.A01923, Eucgr.A02413, Eucgr.A02437, Eucgr.A02447, Eucgr.A02456, Eucgr.A02471, Eucgr.A02503, Eucgr.A02551, Eucgr.A02590, Eucgr.A02627, Eucgr.A02806, Eucgr.A02811, Eucgr.A02817, Eucgr.A02835,
Eucgr.A02868, Eucgr.A02988, Eucgr.B00012, Eucgr.B00062, Eucgr.B00158, Eucgr.B00176, Eucgr.B00181, Eucgr.B00223, Eucgr.B00228, Eucgr.B00246, Eucgr.B00313, Eucgr.B00314, Eucgr.B00347, Eucgr.B00566, Eucgr.B00581, Eucgr.B00659, Eucgr.B00661, Eucgr.B00665, Eucgr.B00840, Eucgr.B01020, Eucgr.B01064, Eucgr.B01109, Eucgr.B01228, Eucgr.B01280, Eucgr.B01390,
Eucgr.B01400, Eucgr.B01416, Eucgr.B01419, Eucgr.B01435, Eucgr.B01436, Eucgr.B01500, Eucgr.B01553, Eucgr.B01634, Eucgr.B01807, Eucgr.B01999, Eucgr.B02016, Eucgr.B02201, Eucgr.B02222, Eucgr.B02229, Eucgr.B02245, Eucgr.B02276, Eucgr.B02306, Eucgr.B02320, Eucgr.B02346, Eucgr.B02350, Eucgr.B02431, Eucgr.B02631, Eucgr.B02744, Eucgr.B02858, Eucgr.B02861,
Eucgr.B02872, Eucgr.B03015, Eucgr.B03118, Eucgr.B03126, Eucgr.B03163, Eucgr.B03232, Eucgr.B03370, Eucgr.B03436, Eucgr.B03456, Eucgr.B03514, Eucgr.B03536, Eucgr.B03549, Eucgr.B03591, Eucgr.B03640, Eucgr.B03705, Eucgr.B03784, Eucgr.B03824, Eucgr.B03952, Eucgr.B03953, Eucgr.B03966, Eucgr.B03974, Eucgr.B03992, Eucgr.B04005, Eucgr.B04021, Eucgr.C00068,
Eucgr.C00213, Eucgr.C00232, Eucgr.C00242, Eucgr.C00303, Eucgr.C00353, Eucgr.C00357, Eucgr.C00395, Eucgr.C00405, Eucgr.C00638, Eucgr.C00642, Eucgr.C00730, Eucgr.C00731, Eucgr.C00764, Eucgr.C00803, Eucgr.C00818, Eucgr.C00886, Eucgr.C00934, Eucgr.C01055, Eucgr.C01084, Eucgr.C01098, Eucgr.C01112, Eucgr.C01158, Eucgr.C01250, Eucgr.C01254, Eucgr.C01266,
Eucgr.C01273, Eucgr.C01807, Eucgr.C01875, Eucgr.C01876, Eucgr.C01995, Eucgr.C02064, Eucgr.C02208, Eucgr.C02281, Eucgr.C02284, Eucgr.C02309, Eucgr.C02453, Eucgr.C02457, Eucgr.C02607, Eucgr.C02643, Eucgr.C02649, Eucgr.C02720, Eucgr.C02760, Eucgr.C02765, Eucgr.C02812, Eucgr.C02896, Eucgr.C02910, Eucgr.C02911, Eucgr.C02912, Eucgr.C02946, Eucgr.C02947,
Eucgr.C03063, Eucgr.C03092, Eucgr.C03127, Eucgr.C03145, Eucgr.C03181, Eucgr.C03408, Eucgr.C03504, Eucgr.C03675, Eucgr.C03678, Eucgr.C03679, Eucgr.C03738, Eucgr.C03743, Eucgr.C03774, Eucgr.C03926, Eucgr.C03938, Eucgr.C04016, Eucgr.C04043, Eucgr.C04147, Eucgr.C04236, Eucgr.C04253, Eucgr.C04403, Eucgr.D00129, Eucgr.D00174, Eucgr.D00258, Eucgr.D00289,
Eucgr.D00328, Eucgr.D00460, Eucgr.D00508, Eucgr.D00552, Eucgr.D00578, Eucgr.D00613, Eucgr.D00638, Eucgr.D00716, Eucgr.D01064, Eucgr.D01205, Eucgr.D01241, Eucgr.D01307, Eucgr.D01354, Eucgr.D01355, Eucgr.D01489, Eucgr.D01492, Eucgr.D01801, Eucgr.D01813, Eucgr.D01925, Eucgr.D01927, Eucgr.D01930, Eucgr.D01931, Eucgr.D01944, Eucgr.D01991, Eucgr.D01996,
Eucgr.D02034, Eucgr.D02064, Eucgr.D02167, Eucgr.D02191, Eucgr.D02292, Eucgr.D02303, Eucgr.D02406, Eucgr.D02536, Eucgr.D02582, Eucgr.D02626, Eucgr.D02637, Eucgr.D02645, Eucgr.D02651, Eucgr.E00187, Eucgr.E00217, Eucgr.E00290, Eucgr.E00433, Eucgr.E00562, Eucgr.E00579, Eucgr.E00679, Eucgr.E00730, Eucgr.E00733, Eucgr.E00982, Eucgr.E01051, Eucgr.E01095,
Eucgr.E01201, Eucgr.E01366, Eucgr.E01534, Eucgr.E01592, Eucgr.E01765, Eucgr.E01779, Eucgr.E01795, Eucgr.E01800, Eucgr.E01806, Eucgr.E01847, Eucgr.E01870, Eucgr.E02026, Eucgr.E02381, Eucgr.E02416, Eucgr.E02449, Eucgr.E02507, Eucgr.E02760, Eucgr.E02848, Eucgr.E02852, Eucgr.E02958, Eucgr.E03204, Eucgr.E03235, Eucgr.E03291, Eucgr.E03405, Eucgr.E03517,
Eucgr.E03678, Eucgr.E03679, Eucgr.E03687, Eucgr.E03822, Eucgr.E03823, Eucgr.E03952, Eucgr.E04183, Eucgr.E04240, Eucgr.E04311, Eucgr.E04364, Eucgr.F00029, Eucgr.F00044, Eucgr.F00092, Eucgr.F00093, Eucgr.F00102, Eucgr.F00117, Eucgr.F00161, Eucgr.F00173, Eucgr.F00184, Eucgr.F00193, Eucgr.F00329, Eucgr.F00359, Eucgr.F00384, Eucgr.F00401, Eucgr.F00404,
Eucgr.F00436, Eucgr.F00442, Eucgr.F00613, Eucgr.F00648, Eucgr.F01000, Eucgr.F01005, Eucgr.F01048, Eucgr.F01070, Eucgr.F01165, Eucgr.F01286, Eucgr.F01367, Eucgr.F01368, Eucgr.F01475, Eucgr.F01507, Eucgr.F01640, Eucgr.F01726, Eucgr.F01753, Eucgr.F01770, Eucgr.F01853, Eucgr.F01857, Eucgr.F01878, Eucgr.F01892, Eucgr.F01920, Eucgr.F01977, Eucgr.F02051,
Eucgr.F02074, Eucgr.F02079, Eucgr.F02113, Eucgr.F02115, Eucgr.F02121, Eucgr.F02161, Eucgr.F02182, Eucgr.F02199, Eucgr.F02242, Eucgr.F02334, Eucgr.F02347, Eucgr.F02349, Eucgr.F02551, Eucgr.F02584, Eucgr.F02743, Eucgr.F02792, Eucgr.F02906, Eucgr.F02934, Eucgr.F02955, Eucgr.F02978, Eucgr.F02998, Eucgr.F03015, Eucgr.F03085, Eucgr.F03159, Eucgr.F03186,
Eucgr.F03296, Eucgr.F03341, Eucgr.F03551, Eucgr.F03644, Eucgr.F03816, Eucgr.F03840, Eucgr.F03925, Eucgr.F03956, Eucgr.F03957, Eucgr.F03993, Eucgr.F04027, Eucgr.F04028, Eucgr.F04120, Eucgr.F04163, Eucgr.F04198, Eucgr.F04329, Eucgr.F04345, Eucgr.F04372, Eucgr.F04401, Eucgr.G00035, Eucgr.G00507, Eucgr.G00512, Eucgr.G00530, Eucgr.G00636, Eucgr.G00688,
Eucgr.G00690, Eucgr.G00706, Eucgr.G00713, Eucgr.G00771, Eucgr.G00787, Eucgr.G00789, Eucgr.G00803, Eucgr.G00825, Eucgr.G00989, Eucgr.G01196, Eucgr.G01269, Eucgr.G01411, Eucgr.G01417, Eucgr.G01420, Eucgr.G01428, Eucgr.G01434, Eucgr.G01496, Eucgr.G01513, Eucgr.G01573, Eucgr.G01601, Eucgr.G01861, Eucgr.G02036, Eucgr.G02087, Eucgr.G02115, Eucgr.G02257,
Eucgr.G02303, Eucgr.G02306, Eucgr.G02444, Eucgr.G02456, Eucgr.G02468, Eucgr.G02488, Eucgr.G02606, Eucgr.G02696, Eucgr.G02702, Eucgr.G02733, Eucgr.G02763, Eucgr.G02859, Eucgr.G02861, Eucgr.G02878, Eucgr.G02885, Eucgr.G02890, Eucgr.G02891, Eucgr.G02907, Eucgr.G02937, Eucgr.G02963, Eucgr.G02969, Eucgr.G03032, Eucgr.G03293, Eucgr.H00026, Eucgr.H00154,
Eucgr.H00174, Eucgr.H00220, Eucgr.H00243, Eucgr.H00537, Eucgr.H00554, Eucgr.H00672, Eucgr.H00892, Eucgr.H01141, Eucgr.H01194, Eucgr.H01209, Eucgr.H01279, Eucgr.H01335, Eucgr.H01518, Eucgr.H01724, Eucgr.H01863, Eucgr.H01875, Eucgr.H01925, Eucgr.H02079, Eucgr.H02082, Eucgr.H02278, Eucgr.H02297, Eucgr.H02475, Eucgr.H02494, Eucgr.H02604, Eucgr.H02615,
Eucgr.H02642, Eucgr.H02935, Eucgr.H03091, Eucgr.H03154, Eucgr.H03176, Eucgr.H03290, Eucgr.H03312, Eucgr.H03362, Eucgr.H03375, Eucgr.H03382, Eucgr.H03454, Eucgr.H03468, Eucgr.H03571, Eucgr.H03711, Eucgr.H03718, Eucgr.H03920, Eucgr.H03938, Eucgr.H03957, Eucgr.H03958, Eucgr.H04106, Eucgr.H04131, Eucgr.H04568, Eucgr.H04736, Eucgr.H04766, Eucgr.H04841,
Eucgr.H04845, Eucgr.H04853, Eucgr.H04962, Eucgr.H05068, Eucgr.H05117, Eucgr.I00020, Eucgr.I00055, Eucgr.I00058, Eucgr.I00059, Eucgr.I00068, Eucgr.I00098, Eucgr.I00099, Eucgr.I00100, Eucgr.I00194, Eucgr.I00218, Eucgr.I00379, Eucgr.I00439, Eucgr.I00486, Eucgr.I00541, Eucgr.I00604, Eucgr.I00695, Eucgr.I00728, Eucgr.I00809, Eucgr.I00929, Eucgr.I00964,
Eucgr.I01041, Eucgr.I01062, Eucgr.I01086, Eucgr.I01097, Eucgr.I01102, Eucgr.I01105, Eucgr.I01246, Eucgr.I01279, Eucgr.I01495, Eucgr.I01537, Eucgr.I01541, Eucgr.I01545, Eucgr.I01579, Eucgr.I01612, Eucgr.I01618, Eucgr.I01621, Eucgr.I01907, Eucgr.I01916, Eucgr.I01927, Eucgr.I02072, Eucgr.I02336, Eucgr.I02403, Eucgr.I02437, Eucgr.I02450, Eucgr.I02580,
Eucgr.I02677, Eucgr.I02691, Eucgr.I02693, Eucgr.I02732, Eucgr.I02734, Eucgr.I02745, Eucgr.J00104, Eucgr.J00195, Eucgr.J00200, Eucgr.J00279, Eucgr.J00327, Eucgr.J00386, Eucgr.J00486, Eucgr.J00577, Eucgr.J00706, Eucgr.J00754, Eucgr.J00805, Eucgr.J00849, Eucgr.J00970, Eucgr.J01051, Eucgr.J01153, Eucgr.J01191, Eucgr.J01473, Eucgr.J01506, Eucgr.J01553,
Eucgr.J01555, Eucgr.J01558, Eucgr.J01569, Eucgr.J01573, Eucgr.J01576, Eucgr.J01578, Eucgr.J01580, Eucgr.J01586, Eucgr.J01603, Eucgr.J01624, Eucgr.J01682, Eucgr.J01697, Eucgr.J01809, Eucgr.J01843, Eucgr.J01892, Eucgr.J01919, Eucgr.J01924, Eucgr.J01962, Eucgr.J02038, Eucgr.J02119, Eucgr.J02164, Eucgr.J02173, Eucgr.J02180, Eucgr.J02225, Eucgr.J02407,
Eucgr.J02461, Eucgr.J02473, Eucgr.J02535, Eucgr.J02541, Eucgr.J02602, Eucgr.J02680, Eucgr.J02856, Eucgr.J02945, Eucgr.J03012, Eucgr.J03080, Eucgr.J03115, Eucgr.J03130, Eucgr.K00163, Eucgr.K00178, Eucgr.K00213, Eucgr.K00393, Eucgr.K00411, Eucgr.K00566, Eucgr.K00571, Eucgr.K00883, Eucgr.K00895, Eucgr.K00940, Eucgr.K00947, Eucgr.K01115, Eucgr.K01127,
Eucgr.K01130, Eucgr.K01244, Eucgr.K01281, Eucgr.K01362, Eucgr.K01471, Eucgr.K01488, Eucgr.K01651, Eucgr.K01821, Eucgr.K01958, Eucgr.K02069, Eucgr.K02123, Eucgr.K02204, Eucgr.K02288, Eucgr.K02323, Eucgr.K02326, Eucgr.K02484, Eucgr.K02507, Eucgr.K02508, Eucgr.K02521, Eucgr.K02533, Eucgr.K02567, Eucgr.K02597, Eucgr.K02704, Eucgr.K02709, Eucgr.K02727,
Eucgr.K02734, Eucgr.K02737, Eucgr.K02874, Eucgr.K02895, Eucgr.K02912, Eucgr.K02994, Eucgr.K03054, Eucgr.K03154, Eucgr.K03169, Eucgr.K03172, Eucgr.K03195, Eucgr.K03200, Eucgr.K03211, Eucgr.K03228, Eucgr.K03238, Eucgr.K03246, Eucgr.K03471, Eucgr.K03498, Eucgr.K03499, Eucgr.K03501, Eucgr.K03532, Eucgr.K03545, Eucgr.K03554, Eucgr.K03597, Eucgr.L00011,
Eucgr.L00080, Eucgr.L00094, Eucgr.L00153, Eucgr.L00245, Eucgr.L00332, Eucgr.L00334, Eucgr.L00345, Eucgr.L00488, Eucgr.L00542, Eucgr.L00549, Eucgr.L00599, Eucgr.L00628, Eucgr.L00714, Eucgr.L00744, Eucgr.L00781, Eucgr.L00783, Eucgr.L00891, Eucgr.L00957, Eucgr.L00968, Eucgr.L00973, Eucgr.L01045, Eucgr.L01119, Eucgr.L01241, Eucgr.L01400, Eucgr.L01465,
Eucgr.L01633, Eucgr.L01672, Eucgr.L01961, Eucgr.L01982, Eucgr.L02157, Eucgr.L02831, Eucgr.L02917, Eucgr.L02923, Eucgr.L02948, Eucgr.L02996, Eucgr.L03088, Eucgr.L03158, Eucgr.L03253, Eucgr.L03270, Eucgr.L03308
